One subsystem of EMBL GEMs Labrenzia aggregata RMAR6 6, a genome-scale metabolic model of Labrenzia aggregata RMAR6 6: 10 reactions and 7 genes.
The model file names no subsystems; reactions are grouped by the subsystem or pathway that their identifiers have in BiGG, VMH, KEGG or MetaCyc, so a group may be only a fragment of its pathway.

1. Aldehyde dehydrogenase  propanal  NAD
   H2O + NAD+ + Propanal -> 2 H+ + NADH + Propionate (n-C3:0)  (cytosol)
   Genes: WP_077292054.1

2. Aldehyde dehydrogenase  aminoacetaldehyde  NAD
   H2O + NAD+ + Aminoacetaldehyde -> Glycine + H+ + NADH  (cytosol)
   Genes: WP_077292054.1

3. Aldehyde dehydrogenase  hexanal  NAD, EC 1.2.1.3, 1.2.1.36, 1.2.1.48
   H2O + NAD+ + Hexanal -> 2 H+ + Hexanoate (n-C6:0) + NADH  (cytosol)
   Genes: WP_077292054.1

4. FORAMD, EC 3.5.1.49
   H2O + Formamide -> Formate + Ammonium  (cytosol)
   Genes: WP_077292664.1

5. Glyoxalate carboligase, EC 4.1.1.47
   2 Glyoxylate + H+ -> CO2 + 2 Hydroxy 3 oxopropanoate  (cytosol)
   Genes: WP_077291850.1

6. 2 hydroxy 3 oxopropionate reductase  NAD, EC 1.1.1, 1.1.1.60
   (R)-Glycerate + NAD+ <-> H+ + NADH + 2 Hydroxy 3 oxopropanoate  (cytosol)
   Genes: WP_022999483.1

7. Inositol catabolic reactions  lumped
   ATP + 2-Inosose -> ADP + Dihydroxyacetone phosphate + 2 H+ + Malonate semialdehyde  (cytosol)

8. Alpha N arabinofuranosidase
   3 H2O + Alpha L Arabinan -> 3 L-Arabinose  (extracellular space)
   Genes: WP_023001414.1

9. Maltodextrin glucosidase  dextrin
   2 H2O + Dextrin -> 2 D-Glucose  (cytosol)
   Genes: WP_077290819.1

10. Tartrate decarboxylase, EC 4.1.1.73
   H+ + L-tartrate -> CO2 + (R)-Glycerate  (cytosol)
   Genes: WP_077292234.1

Genes: WP_077292054.1, WP_077292664.1, WP_077291850.1, WP_022999483.1, WP_023001414.1, WP_077290819.1, WP_077292234.1

Subsystem: Carbohydrates and related molecules